Organism: Sagittula marina. Proteins placed by automatic annotation (unreviewed entries).

Other members. Genes: GGQ68_004570 (A0A7W6DZJ7)

Pathway: methylamine degradation (one-carbon metabolism) in Sagittula marina.
